A KEGG organism pathway
Organism: Campylobacter corcagiensis (Prokaryotes > Bacteria > Campylobacterota > Campylobacter)
The steps and any description are KEGG's general ones. This genome's genes are matched to them by orthology.

[Reaction sequence 1]
1) Pantothenate => D-4'-Phosphopantothenate. ATP + Pantothenate <=> ADP + D-4'-Phosphopantothenate (R03018, EC 2.7.1.33). Catalysed by type III pantothenate kinase: coaX (CCORG_0273).
2) D-4'-Phosphopantothenate => (R)-4'-Phosphopantothenoyl-L-cysteine. CTP + D-4'-Phosphopantothenate + L-Cysteine <=> CMP + Diphosphate + (R)-4'-Phosphopantothenoyl-L-cysteine (R04231, EC 6.3.2.5). Catalysed by phosphopantothenoylcysteine decarboxylase / phosphopantothenate---cysteine ligase: dfp (CCORG_0944).
3) (R)-4'-Phosphopantothenoyl-L-cysteine => Pantetheine 4'-phosphate. (R)-4'-Phosphopantothenoyl-L-cysteine <=> Pantetheine 4'-phosphate + CO2 (R03269, EC 4.1.1.36). Catalysed by phosphopantothenoylcysteine decarboxylase / phosphopantothenate---cysteine ligase: dfp.
4) Pantetheine 4'-phosphate <=> Dephospho-CoA. ATP + Pantetheine 4'-phosphate <=> Diphosphate + Dephospho-CoA (R03035, EC 2.7.7.3). Catalysed by pantetheine-phosphate adenylyltransferase: coaD (CCORG_0854).
5) Dephospho-CoA => CoA. ATP + Dephospho-CoA <=> ADP + CoA (R00130, EC 2.7.1.24). Catalysed by dephospho-CoA kinase: coaE (CCORG_0044).

[Reaction sequence 2 (genes listed for only part of it)]
1) L-Valine <=> 3-Methyl-2-oxobutanoic acid. L-Valine + 2-Oxoglutarate <=> 3-Methyl-2-oxobutanoic acid + L-Glutamate (R01214, EC 2.6.1.42). Catalysed by branched-chain amino acid aminotransferase: ilvE (CCORG_0140).
2) 3-Methyl-2-oxobutanoic acid => 2-Dehydropantoate. 5,10-Methylenetetrahydrofolate + 3-Methyl-2-oxobutanoic acid + H2O <=> Tetrahydrofolate + 2-Dehydropantoate (R01226, EC 2.1.2.11). Catalysed by 3-methyl-2-oxobutanoate hydroxymethyltransferase: panB (CCORG_1265).
3) 2-Dehydropantoate <=> (R)-Pantoate. Reaction R02472. No gene is listed for this step.
4) New starting compound: L-Aspartate => beta-Alanine. L-Aspartate <=> beta-Alanine + CO2 (R00489, EC 4.1.1.11). Catalysed by aspartate 1-decarboxylase: panD (CCORG_1608).
5) (R)-Pantoate + beta-Alanine => Pantothenate. ATP + (R)-Pantoate + beta-Alanine <=> AMP + Diphosphate + Pantothenate (R02473, EC 6.3.2.1). Catalysed by pantoate--beta-alanine ligase: panC (CCORG_0257).

[Further reactions]
3-Aminopropanal => beta-Alanine. 3-Aminopropanal + NAD+ + H2O <=> beta-Alanine + NADH + H+ (R00904, EC 1.2.1.3). Catalysed by aldehyde dehydrogenase (NAD+): aldB (CCORG_0388).
CoA + Apo-[acyl-carrier protein] => Acyl-carrier protein + Adenosine 3',5'-bisphosphate. CoA + Apo-[acyl-carrier protein] <=> Adenosine 3',5'-bisphosphate + Acyl-carrier protein (R01625, EC 2.7.8.7). Catalysed by holo-[acyl-carrier protein] synthase: acpS (CCORG_0549).
Pyruvate => (S)-2-Acetolactate. (S)-2-Acetolactate + CO2 <=> 2 Pyruvate (R00226, EC 2.2.1.6). Catalysed by acetolactate synthase I/II/III large subunit: ilvI (CCORG_0814); acetolactate synthase I/III small subunit: ilvH (CCORG_0815).
(S)-2-Acetolactate => (R)-2,3-Dihydroxy-3-methylbutanoate. (R)-2,3-Dihydroxy-3-methylbutanoate + NADP+ <=> (S)-2-Acetolactate + NADPH + H+ (R04439, EC 1.1.1.86). Catalysed by ketol-acid reductoisomerase: ilvC (CCORG_1056).
(R)-2,3-Dihydroxy-3-methylbutanoate => 3-Methyl-2-oxobutanoic acid. (R)-2,3-Dihydroxy-3-methylbutanoate <=> 3-Methyl-2-oxobutanoic acid + H2O (R04441, EC 4.2.1.9). Catalysed by dihydroxy-acid dehydratase: ilvD (CCORG_1679).
Pantetheine => Pantetheine 4'-phosphate. ATP + Pantetheine <=> ADP + Pantetheine 4'-phosphate (R02971, EC 2.7.1.33). Catalysed by type III pantothenate kinase: coaX.
N-((R)-Pantothenoyl)-L-cysteine => (R)-4'-Phosphopantothenoyl-L-cysteine. ATP + N-((R)-Pantothenoyl)-L-cysteine <=> ADP + (R)-4'-Phosphopantothenoyl-L-cysteine (R04391, EC 2.7.1.33). Catalysed by type III pantothenate kinase: coaX.

Name of this pathway: Pantothenate and CoA biosynthesis - Campylobacter corcagiensis
KEGG pathway ccor00770
Class: Metabolism > Metabolism of cofactors and vitamins

[Modules complete in this genome]
Valine/isoleucine biosynthesis, pyruvate => valine / 2-oxobutanoate => isoleucine (M00019)
Coenzyme A biosynthesis, pantothenate => CoA (M00120)
